# Sulfur metabolism - Flavihumibacter fluvii
KEGG pathway flc00920
Organism: Flavihumibacter fluvii (Prokaryotes > Bacteria > Bacteroidota > Flavihumibacter)
Derived from the reference map by orthology, which does not show that the pathway is active here.
Class: Metabolism > Energy metabolism

## Cysteine biosynthesis, serine => cysteine (module M00021, complete in this genome)
(1) L-Serine => O-Acetyl-L-serine. L-Serine + Acetyl-CoA <=> O-Acetyl-L-serine + CoA (R00586, EC 2.3.1.30). Catalysed by serine O-acetyltransferase: KJS93_05775.
(2) O-Acetyl-L-serine + Hydrogen sulfide => L-Cysteine. O-Acetyl-L-serine + Hydrogen sulfide <=> L-Cysteine + Acetate (R00897, EC 2.5.1.47). Catalysed by cysteine synthase: cysK (KJS93_05780).

## Assimilatory sulfate reduction, sulfate => H2S (module M00176, partly present)
(1) Sulfate <=> Adenylyl sulfate. ATP + Sulfate <=> Diphosphate + Adenylyl sulfate (R00529, EC 2.7.7.4). Catalysed by sulfate adenylyltransferase subunit 1: KJS93_05810; sulfate adenylyltransferase subunit 2: cysD (KJS93_05790).
(2) Adenylyl sulfate => 3'-Phosphoadenylyl sulfate. Reaction R00509. No gene is listed for this step.
(3) 3'-Phosphoadenylyl sulfate => Sulfite. Thioredoxin + 3'-Phosphoadenylyl sulfate <=> Thioredoxin disulfide + Sulfite + Adenosine 3',5'-bisphosphate (R02021, EC 1.8.4.8). Catalysed by phosphoadenosine phosphosulfate reductase: KJS93_05785.
(4) Sulfite <=> Hydrogen sulfide. Hydrogen sulfide + 3 NADP+ + 3 H2O <=> Sulfite + 3 NADPH + 3 H+ (R00858, EC 1.8.1.2). Catalysed by sulfite reductase (NADPH) flavoprotein alpha-component: KJS93_05755; sulfite reductase (NADPH) hemoprotein beta-component: cysI (KJS93_05760).

## Further reactions
  3'-Phosphoadenylyl sulfate => Adenylyl sulfate. 3'-Phosphoadenylyl sulfate + H2O <=> Adenylyl sulfate + Orthophosphate (R00508, EC 3.1.3.7). Catalysed by bifunctional oligoribonuclease and PAP phosphatase NrnA: KJS93_06585.
  O-Succinyl-L-homoserine + Hydrogen sulfide => Succinate + L-Homocysteine. O-Succinyl-L-homoserine + Hydrogen sulfide <=> L-Homocysteine + Succinate (R01288, EC 2.5.1.-). Catalysed by O-succinylhomoserine sulfhydrylase: KJS93_00765.
  Hydrogen sulfide => Polysulfide. n Hydrogen sulfide + n Quinone <=> Polysulfide + n Hydroquinone (R10152, EC 1.8.5.4). Catalysed by sulfide:quinone oxidoreductase: KJS93_15715, KJS93_02350.
  L-Homoserine => O-Succinyl-L-homoserine. Succinyl-CoA + L-Homoserine <=> CoA + O-Succinyl-L-homoserine (R01777, EC 2.3.1.46). Catalysed by homoserine O-acetyltransferase/O-succinyltransferase: metX (KJS93_00775).

## Modules complete in this genome
  Cysteine biosynthesis, serine => cysteine (M00021)
